Glycerolipid metabolism in Komagataella pastoris (part 1 of 4)
Subsystem of ecModel_batch_curated (Yeast-Species-GEMs, ec_Komagataella_pastoris_GEM), a genome-scale metabolic model of Komagataella pastoris. It holds 493 reactions and 26 genes.

reaction | equation | compartment | EC | gene rule | PMID
aldehyde dehydrogenase (2-methylbutanol, NADP) | 2-methylbutanal + H+ + NADPH -> 2-methylbutanol + NADP(+) | cytoplasm | 1.1.1.-, 1.1.1.2 | ADH7 or YPR1 or ADH6 | -
aldehyde dehydrogenase (acetaldehyde, NADP) | acetaldehyde + H2O + NADP(+) -> acetate + 2 H+ + NADPH | cytoplasm | 1.2.1.4 | ALD6 | -
aldehyde dehydrogenase (indole-3-acetaldehyde, NADP) | H2O + indol-3-ylacetaldehyde + NADP(+) -> 2 H+ + indole-3-acetate + NADPH | cytoplasm | 1.2.1.4 | ALD6 | -
glycerol dehydrogenase (NADP-dependent) | glycerol + NADP(+) -> glycerone + H+ + NADPH | cytoplasm | 1.1.1.156 | GCY1 | -
dihydroxyacetone kinase | ATP + glycerone -> ADP + dihydroxyacetone phosphate + H+ | cytoplasm | 2.7.1.28, 2.7.1.29 | DAK2 or DAK1 | -
aldehyde dehydrogenase (2-phenylethanol, NADP) | H+ + NADPH + phenylacetaldehyde -> 2-phenylethanol + NADP(+) | cytoplasm | 1.1.1.2 | ADH7 or ADH6 | -
aldehyde dehydrogenase (acetylaldehyde, NAD) | acetaldehyde + H2O + NAD -> acetate + 2 H+ + NADH | mitochondrion | 1.2.1.5 | ALD4 | -
aldehyde dehydrogenase (acetylaldehyde, NADP) | acetaldehyde + H2O + NADP(+) -> acetate + 2 H+ + NADPH | mitochondrion | 1.2.1.5 | ALD5 or ALD4 | -
aldehyde dehydrogenase (indole-3-acetaldehyde, NAD) | H2O + indol-3-ylacetaldehyde + NAD -> 2 H+ + indole-3-acetate + NADH | mitochondrion | 1.2.1.5 | ALD4 | -
aldehyde dehydrogenase (indole-3-acetaldehyde, NADP) | H2O + indol-3-ylacetaldehyde + NADP(+) -> 2 H+ + indole-3-acetate + NADPH | mitochondrion | 1.2.1.5 | ALD5 or ALD4 | -
aldehyde dehydrogenase (isoamyl alcohol, NADP) | 3-methylbutanal + H+ + NADPH -> isoamylol + NADP(+) | cytoplasm | 1.1.1.2 | ADH7 or ADH6 | -
aldehyde dehydrogenase (isobutyl alcohol, NADP) | H+ + isobutyraldehyde + NADPH -> isobutanol + NADP(+) | cytoplasm | 1.1.1.2 | ADH7 or ADH6 | -
Aminobutyraldehyde dehydrogenase | 4-aminobutanal + H2O + NAD -> gamma-aminobutyrate + 2 H+ + NADH | mitochondrion | 1.2.1.5 | ALD4 | -
glycerol-3-phosphate acyltransferase (16:0), ER membrane | palmitoyl-CoA + glycerol 3-phosphate -> CoA + 1-acyl-sn-glycerol 3-phosphate (16:0) | endoplasmic reticulum membrane | 2.3.1.15, 2.3.1.42 | SCT1 or GPT2 | -
1-acyl-sn-glycerol-3-phosphate acyltransferase (1-16:0, 2-16:1), ER membrane | palmitoleoyl-CoA(4-) + 1-acyl-sn-glycerol 3-phosphate (16:0) -> CoA + phosphatidate (1-16:0, 2-16:1) | endoplasmic reticulum membrane | 2.3.1.23, 2.3.1.51 | ALE1 | -
PA phosphatase (1-16:0, 2-16:1), ER membrane | H2O + phosphatidate (1-16:0, 2-16:1) -> phosphate + diglyceride (1-16:0, 2-16:1) | endoplasmic reticulum membrane | 3.1.3.4 | PAH1 | -
diacylglycerol acyltransferase (1-16:0, 2-16:1, 3-16:0), ER membrane | palmitoyl-CoA + diglyceride (1-16:0, 2-16:1) -> CoA + triglyceride (1-16:0, 2-16:1, 3-16:0) | endoplasmic reticulum membrane | 2.3.1.20, 2.3.1.22, 2.3.1.26 | ARE1 or ARE2 | -
diacylglycerol acyltransferase (1-16:0, 2-16:1, 3-16:1), ER membrane | palmitoleoyl-CoA(4-) + diglyceride (1-16:0, 2-16:1) -> CoA + triglyceride (1-16:0, 2-16:1, 3-16:1) | endoplasmic reticulum membrane | 2.3.1.20, 2.3.1.22, 2.3.1.26 | ARE1 or ARE2 | -
PE (1-16:0, 2-16:1) diacylglycerol (1-16:0, 2-16:1) acyltransferase, ER membrane (reversible) | triglyceride (1-16:0, 2-16:1, 3-16:1) + 1-acylglycerophosphoethanolamine (16:0) -> diglyceride (1-16:0, 2-16:1) + phosphatidylethanolamine (1-16:0, 2-16:1) | endoplasmic reticulum membrane | 2.3.1.158 | LRO1 | -
diacylglycerol acyltransferase (1-16:0, 2-16:1, 3-18:0), ER membrane | stearoyl-CoA + diglyceride (1-16:0, 2-16:1) -> CoA + triglyceride (1-16:0, 2-16:1, 3-18:0) | endoplasmic reticulum membrane | 2.3.1.20, 2.3.1.22, 2.3.1.26 | ARE1 or ARE2 | -
diacylglycerol acyltransferase (1-16:0, 2-16:1, 3-18:1), ER membrane | oleoyl-CoA + diglyceride (1-16:0, 2-16:1) -> CoA + triglyceride (1-16:0, 2-16:1, 3-18:1) | endoplasmic reticulum membrane | 2.3.1.20, 2.3.1.22, 2.3.1.26 | ARE1 or ARE2 | -
PE (1-16:0, 2-18:1) diacylglycerol (1-16:0, 2-16:1) acyltransferase, ER membrane (reversible) | triglyceride (1-16:0, 2-16:1, 3-18:1) + 1-acylglycerophosphoethanolamine (16:0) -> diglyceride (1-16:0, 2-16:1) + phosphatidylethanolamine (1-16:0, 2-18:1) | endoplasmic reticulum membrane | 2.3.1.158 | LRO1 | -
PE (1-16:0, 2-16:1) diacylglycerol (1-16:0, 2-16:1) acyltransferase, ER membrane | diglyceride (1-16:0, 2-16:1) + phosphatidylethanolamine (1-16:0, 2-16:1) -> triglyceride (1-16:0, 2-16:1, 3-16:1) + 1-acylglycerophosphoethanolamine (16:0) | endoplasmic reticulum membrane | 2.3.1.158 | LRO1 | -
PE (1-16:1, 2-16:1) diacylglycerol (1-16:0, 2-16:1) acyltransferase, ER membrane (reversible) | triglyceride (1-16:0, 2-16:1, 3-16:1) + 1-acylglycerophosphoethanolamine (16:1) -> diglyceride (1-16:0, 2-16:1) + phosphatidylethanolamine (1-16:1, 2-16:1) | endoplasmic reticulum membrane | 2.3.1.158 | LRO1 | -
PE (1-16:1, 2-16:1) diacylglycerol (1-16:0, 2-16:1) acyltransferase, ER membrane | diglyceride (1-16:0, 2-16:1) + phosphatidylethanolamine (1-16:1, 2-16:1) -> triglyceride (1-16:0, 2-16:1, 3-16:1) + 1-acylglycerophosphoethanolamine (16:1) | endoplasmic reticulum membrane | 2.3.1.158 | LRO1 | -
PE (1-18:0, 2-16:1) diacylglycerol (1-16:0, 2-16:1) acyltransferase, ER membrane (reversible) | triglyceride (1-16:0, 2-16:1, 3-16:1) + 1-acylglycerophosphoethanolamine (18:0) -> diglyceride (1-16:0, 2-16:1) + phosphatidylethanolamine (1-18:0, 2-16:1) | endoplasmic reticulum membrane | 2.3.1.158 | LRO1 | -
PE (1-18:0, 2-16:1) diacylglycerol (1-16:0, 2-16:1) acyltransferase, ER membrane | diglyceride (1-16:0, 2-16:1) + phosphatidylethanolamine (1-18:0, 2-16:1) -> triglyceride (1-16:0, 2-16:1, 3-16:1) + 1-acylglycerophosphoethanolamine (18:0) | endoplasmic reticulum membrane | 2.3.1.158 | LRO1 | -
PE (1-18:1, 2-16:1) diacylglycerol (1-16:0, 2-16:1) acyltransferase, ER membrane (reversible) | triglyceride (1-16:0, 2-16:1, 3-16:1) + 1-acylglycerophosphoethanolamine (18:1) -> diglyceride (1-16:0, 2-16:1) + phosphatidylethanolamine (1-18:1, 2-16:1) | endoplasmic reticulum membrane | 2.3.1.158 | LRO1 | -
PE (1-18:1, 2-16:1) diacylglycerol (1-16:0, 2-16:1) acyltransferase, ER membrane | diglyceride (1-16:0, 2-16:1) + phosphatidylethanolamine (1-18:1, 2-16:1) -> triglyceride (1-16:0, 2-16:1, 3-16:1) + 1-acylglycerophosphoethanolamine (18:1) | endoplasmic reticulum membrane | 2.3.1.158 | LRO1 | -
PC (1-16:0, 2-16:1) diacylglycerol (1-16:0, 2-16:1) acyltransferase, ER membrane (reversible) | triglyceride (1-16:0, 2-16:1, 3-16:1) + 1-acylglycerophosphocholine (16:0) -> diglyceride (1-16:0, 2-16:1) + phosphatidylcholine (1-16:0, 2-16:1) | endoplasmic reticulum membrane | 2.3.1.158 | LRO1 | -
PE (1-16:0, 2-18:1) diacylglycerol (1-16:0, 2-16:1) acyltransferase, ER membrane | diglyceride (1-16:0, 2-16:1) + phosphatidylethanolamine (1-16:0, 2-18:1) -> triglyceride (1-16:0, 2-16:1, 3-18:1) + 1-acylglycerophosphoethanolamine (16:0) | endoplasmic reticulum membrane | 2.3.1.158 | LRO1 | -
PE (1-16:1, 2-18:1) diacylglycerol (1-16:0, 2-16:1) acyltransferase, ER membrane (reversible) | triglyceride (1-16:0, 2-16:1, 3-18:1) + 1-acylglycerophosphoethanolamine (16:1) -> diglyceride (1-16:0, 2-16:1) + phosphatidylethanolamine (1-16:1, 2-18:1) | endoplasmic reticulum membrane | 2.3.1.158 | LRO1 | -
PE (1-16:1, 2-18:1) diacylglycerol (1-16:0, 2-16:1) acyltransferase, ER membrane | diglyceride (1-16:0, 2-16:1) + phosphatidylethanolamine (1-16:1, 2-18:1) -> triglyceride (1-16:0, 2-16:1, 3-18:1) + 1-acylglycerophosphoethanolamine (16:1) | endoplasmic reticulum membrane | 2.3.1.158 | LRO1 | -
PE (1-18:0, 2-18:1) diacylglycerol (1-16:0, 2-16:1) acyltransferase, ER membrane (reversible) | triglyceride (1-16:0, 2-16:1, 3-18:1) + 1-acylglycerophosphoethanolamine (18:0) -> diglyceride (1-16:0, 2-16:1) + phosphatidylethanolamine (1-18:0, 2-18:1) | endoplasmic reticulum membrane | 2.3.1.158 | LRO1 | -
PE (1-18:0, 2-18:1) diacylglycerol (1-16:0, 2-16:1) acyltransferase, ER membrane | diglyceride (1-16:0, 2-16:1) + phosphatidylethanolamine (1-18:0, 2-18:1) -> triglyceride (1-16:0, 2-16:1, 3-18:1) + 1-acylglycerophosphoethanolamine (18:0) | endoplasmic reticulum membrane | 2.3.1.158 | LRO1 | -
PE (1-18:1, 2-18:1) diacylglycerol (1-16:0, 2-16:1) acyltransferase, ER membrane (reversible) | triglyceride (1-16:0, 2-16:1, 3-18:1) + 1-acylglycerophosphoethanolamine (18:1) -> diglyceride (1-16:0, 2-16:1) + phosphatidylethanolamine (1-18:1, 2-18:1) | endoplasmic reticulum membrane | 2.3.1.158 | LRO1 | -
PE (1-18:1, 2-18:1) diacylglycerol (1-16:0, 2-16:1) acyltransferase, ER membrane | diglyceride (1-16:0, 2-16:1) + phosphatidylethanolamine (1-18:1, 2-18:1) -> triglyceride (1-16:0, 2-16:1, 3-18:1) + 1-acylglycerophosphoethanolamine (18:1) | endoplasmic reticulum membrane | 2.3.1.158 | LRO1 | -
PC (1-16:0, 2-18:1) diacylglycerol (1-16:0, 2-16:1) acyltransferase, ER membrane (reversible) | triglyceride (1-16:0, 2-16:1, 3-18:1) + 1-acylglycerophosphocholine (16:0) -> diglyceride (1-16:0, 2-16:1) + phosphatidylcholine (1-16:0, 2-18:1) | endoplasmic reticulum membrane | 2.3.1.158 | LRO1 | -
PC (1-16:0, 2-16:1) diacylglycerol (1-16:0, 2-16:1) acyltransferase, ER membrane | diglyceride (1-16:0, 2-16:1) + phosphatidylcholine (1-16:0, 2-16:1) -> triglyceride (1-16:0, 2-16:1, 3-16:1) + 1-acylglycerophosphocholine (16:0) | endoplasmic reticulum membrane | 2.3.1.158 | LRO1 | -
PC (1-16:1, 2-16:1) diacylglycerol (1-16:0, 2-16:1) acyltransferase, ER membrane (reversible) | triglyceride (1-16:0, 2-16:1, 3-16:1) + 1-acylglycerophosphocholine (16:1) -> diglyceride (1-16:0, 2-16:1) + phosphatidylcholine (1-16:1, 2-16:1) | endoplasmic reticulum membrane | 2.3.1.158 | LRO1 | -
PC (1-16:1, 2-16:1) diacylglycerol (1-16:0, 2-16:1) acyltransferase, ER membrane | diglyceride (1-16:0, 2-16:1) + phosphatidylcholine (1-16:1, 2-16:1) -> triglyceride (1-16:0, 2-16:1, 3-16:1) + 1-acylglycerophosphocholine (16:1) | endoplasmic reticulum membrane | 2.3.1.158 | LRO1 | -
PC (1-18:0, 2-16:1) diacylglycerol (1-16:0, 2-16:1) acyltransferase, ER membrane (reversible) | triglyceride (1-16:0, 2-16:1, 3-16:1) + 1-acylglycerophosphocholine (18:0) -> diglyceride (1-16:0, 2-16:1) + phosphatidylcholine (1-18:0, 2-16:1) | endoplasmic reticulum membrane | 2.3.1.158 | LRO1 | -
PC (1-18:0, 2-16:1) diacylglycerol (1-16:0, 2-16:1) acyltransferase, ER membrane | diglyceride (1-16:0, 2-16:1) + phosphatidylcholine (1-18:0, 2-16:1) -> triglyceride (1-16:0, 2-16:1, 3-16:1) + 1-acylglycerophosphocholine (18:0) | endoplasmic reticulum membrane | 2.3.1.158 | LRO1 | -
PC (1-18:1, 2-16:1) diacylglycerol (1-16:0, 2-16:1) acyltransferase, ER membrane (reversible) | triglyceride (1-16:0, 2-16:1, 3-16:1) + 1-acylglycerophosphocholine (18:1) -> diglyceride (1-16:0, 2-16:1) + phosphatidylcholine (1-18:1, 2-16:1) | endoplasmic reticulum membrane | 2.3.1.158 | LRO1 | -
PC (1-18:1, 2-16:1) diacylglycerol (1-16:0, 2-16:1) acyltransferase, ER membrane | diglyceride (1-16:0, 2-16:1) + phosphatidylcholine (1-18:1, 2-16:1) -> triglyceride (1-16:0, 2-16:1, 3-16:1) + 1-acylglycerophosphocholine (18:1) | endoplasmic reticulum membrane | 2.3.1.158 | LRO1 | -
PC (1-18:1, 2-18:1) diacylglycerol (1-16:0, 2-16:1) acyltransferase, ER membrane (reversible) | triglyceride (1-16:0, 2-16:1, 3-18:1) + 1-acylglycerophosphocholine (18:1) -> diglyceride (1-16:0, 2-16:1) + phosphatidylcholine (1-18:1, 2-18:1) | endoplasmic reticulum membrane | 2.3.1.158 | LRO1 | -
PC (1-16:0, 2-18:1) diacylglycerol (1-16:0, 2-16:1) acyltransferase, ER membrane | diglyceride (1-16:0, 2-16:1) + phosphatidylcholine (1-16:0, 2-18:1) -> triglyceride (1-16:0, 2-16:1, 3-18:1) + 1-acylglycerophosphocholine (16:0) | endoplasmic reticulum membrane | 2.3.1.158 | LRO1 | -
PC (1-16:1, 2-18:1) diacylglycerol (1-16:0, 2-16:1) acyltransferase, ER membrane (reversible) | triglyceride (1-16:0, 2-16:1, 3-18:1) + 1-acylglycerophosphocholine (16:1) -> diglyceride (1-16:0, 2-16:1) + phosphatidylcholine (1-16:1, 2-18:1) | endoplasmic reticulum membrane | 2.3.1.158 | LRO1 | -
PC (1-16:1, 2-18:1) diacylglycerol (1-16:0, 2-16:1) acyltransferase, ER membrane | diglyceride (1-16:0, 2-16:1) + phosphatidylcholine (1-16:1, 2-18:1) -> triglyceride (1-16:0, 2-16:1, 3-18:1) + 1-acylglycerophosphocholine (16:1) | endoplasmic reticulum membrane | 2.3.1.158 | LRO1 | -
PC (1-18:0, 2-18:1) diacylglycerol (1-16:0, 2-16:1) acyltransferase, ER membrane (reversible) | triglyceride (1-16:0, 2-16:1, 3-18:1) + 1-acylglycerophosphocholine (18:0) -> diglyceride (1-16:0, 2-16:1) + phosphatidylcholine (1-18:0, 2-18:1) | endoplasmic reticulum membrane | 2.3.1.158 | LRO1 | -
PC (1-18:0, 2-18:1) diacylglycerol (1-16:0, 2-16:1) acyltransferase, ER membrane | diglyceride (1-16:0, 2-16:1) + phosphatidylcholine (1-18:0, 2-18:1) -> triglyceride (1-16:0, 2-16:1, 3-18:1) + 1-acylglycerophosphocholine (18:0) | endoplasmic reticulum membrane | 2.3.1.158 | LRO1 | -
PC (1-18:0, 2-16:1) diacylglycerol (1-16:1, 2-16:1) acyltransferase, ER membrane (reversible) | triglyceride (1-16:1, 2-16:1, 3-16:1) + 1-acylglycerophosphocholine (18:0) -> diglyceride (1-16:1, 2-16:1) + phosphatidylcholine (1-18:0, 2-16:1) | endoplasmic reticulum membrane | 2.3.1.158 | LRO1 | -
diacylglycerol acyltransferase (1-16:1, 2-16:1, 3-16:0), ER membrane | palmitoyl-CoA + diglyceride (1-16:1, 2-16:1) -> CoA + triglyceride (1-16:1, 2-16:1, 3-16:0) | endoplasmic reticulum membrane | 2.3.1.20, 2.3.1.22, 2.3.1.26 | ARE1 or ARE2 | -
diacylglycerol acyltransferase (1-16:1, 2-16:1, 3-16:1), ER membrane | palmitoleoyl-CoA(4-) + diglyceride (1-16:1, 2-16:1) -> CoA + triglyceride (1-16:1, 2-16:1, 3-16:1) | endoplasmic reticulum membrane | 2.3.1.20, 2.3.1.22, 2.3.1.26 | ARE1 or ARE2 | -
PE (1-16:0, 2-16:1) diacylglycerol (1-16:1, 2-16:1) acyltransferase, ER membrane (reversible) | triglyceride (1-16:1, 2-16:1, 3-16:1) + 1-acylglycerophosphoethanolamine (16:0) -> diglyceride (1-16:1, 2-16:1) + phosphatidylethanolamine (1-16:0, 2-16:1) | endoplasmic reticulum membrane | 2.3.1.158 | LRO1 | -
diacylglycerol acyltransferase (1-16:1, 2-16:1, 3-18:0), ER membrane | stearoyl-CoA + diglyceride (1-16:1, 2-16:1) -> CoA + triglyceride (1-16:1, 2-16:1, 3-18:0) | endoplasmic reticulum membrane | 2.3.1.20, 2.3.1.22, 2.3.1.26 | ARE1 or ARE2 | -
diacylglycerol acyltransferase (1-16:1, 2-16:1, 3-18:1), ER membrane | oleoyl-CoA + diglyceride (1-16:1, 2-16:1) -> CoA + triglyceride (1-16:1, 2-16:1, 3-18:1) | endoplasmic reticulum membrane | 2.3.1.20, 2.3.1.22, 2.3.1.26 | ARE1 or ARE2 | -
PE (1-16:0, 2-18:1) diacylglycerol (1-16:1, 2-16:1) acyltransferase, ER membrane (reversible) | triglyceride (1-16:1, 2-16:1, 3-18:1) + 1-acylglycerophosphoethanolamine (16:0) -> diglyceride (1-16:1, 2-16:1) + phosphatidylethanolamine (1-16:0, 2-18:1) | endoplasmic reticulum membrane | 2.3.1.158 | LRO1 | -
PE (1-16:0, 2-16:1) diacylglycerol (1-16:1, 2-16:1) acyltransferase, ER membrane | diglyceride (1-16:1, 2-16:1) + phosphatidylethanolamine (1-16:0, 2-16:1) -> triglyceride (1-16:1, 2-16:1, 3-16:1) + 1-acylglycerophosphoethanolamine (16:0) | endoplasmic reticulum membrane | 2.3.1.158 | LRO1 | -
PE (1-16:1, 2-16:1) diacylglycerol (1-16:1, 2-16:1) acyltransferase, ER membrane (reversible) | triglyceride (1-16:1, 2-16:1, 3-16:1) + 1-acylglycerophosphoethanolamine (16:1) -> diglyceride (1-16:1, 2-16:1) + phosphatidylethanolamine (1-16:1, 2-16:1) | endoplasmic reticulum membrane | 2.3.1.158 | LRO1 | -
PE (1-16:1, 2-16:1) diacylglycerol (1-16:1, 2-16:1) acyltransferase, ER membrane | diglyceride (1-16:1, 2-16:1) + phosphatidylethanolamine (1-16:1, 2-16:1) -> triglyceride (1-16:1, 2-16:1, 3-16:1) + 1-acylglycerophosphoethanolamine (16:1) | endoplasmic reticulum membrane | 2.3.1.158 | LRO1 | -
PE (1-18:0, 2-16:1) diacylglycerol (1-16:1, 2-16:1) acyltransferase, ER membrane (reversible) | triglyceride (1-16:1, 2-16:1, 3-16:1) + 1-acylglycerophosphoethanolamine (18:0) -> diglyceride (1-16:1, 2-16:1) + phosphatidylethanolamine (1-18:0, 2-16:1) | endoplasmic reticulum membrane | 2.3.1.158 | LRO1 | -
PE (1-18:0, 2-16:1) diacylglycerol (1-16:1, 2-16:1) acyltransferase, ER membrane | diglyceride (1-16:1, 2-16:1) + phosphatidylethanolamine (1-18:0, 2-16:1) -> triglyceride (1-16:1, 2-16:1, 3-16:1) + 1-acylglycerophosphoethanolamine (18:0) | endoplasmic reticulum membrane | 2.3.1.158 | LRO1 | -
PE (1-18:1, 2-16:1) diacylglycerol (1-16:1, 2-16:1) acyltransferase, ER membrane (reversible) | triglyceride (1-16:1, 2-16:1, 3-16:1) + 1-acylglycerophosphoethanolamine (18:1) -> diglyceride (1-16:1, 2-16:1) + phosphatidylethanolamine (1-18:1, 2-16:1) | endoplasmic reticulum membrane | 2.3.1.158 | LRO1 | -
PE (1-18:1, 2-16:1) diacylglycerol (1-16:1, 2-16:1) acyltransferase, ER membrane | diglyceride (1-16:1, 2-16:1) + phosphatidylethanolamine (1-18:1, 2-16:1) -> triglyceride (1-16:1, 2-16:1, 3-16:1) + 1-acylglycerophosphoethanolamine (18:1) | endoplasmic reticulum membrane | 2.3.1.158 | LRO1 | -
PC (1-16:0, 2-16:1) diacylglycerol (1-16:1, 2-16:1) acyltransferase, ER membrane (reversible) | triglyceride (1-16:1, 2-16:1, 3-16:1) + 1-acylglycerophosphocholine (16:0) -> diglyceride (1-16:1, 2-16:1) + phosphatidylcholine (1-16:0, 2-16:1) | endoplasmic reticulum membrane | 2.3.1.158 | LRO1 | -
PE (1-16:0, 2-18:1) diacylglycerol (1-16:1, 2-16:1) acyltransferase, ER membrane | diglyceride (1-16:1, 2-16:1) + phosphatidylethanolamine (1-16:0, 2-18:1) -> triglyceride (1-16:1, 2-16:1, 3-18:1) + 1-acylglycerophosphoethanolamine (16:0) | endoplasmic reticulum membrane | 2.3.1.158 | LRO1 | -
PE (1-16:1, 2-18:1) diacylglycerol (1-16:1, 2-16:1) acyltransferase, ER membrane (reversible) | triglyceride (1-16:1, 2-16:1, 3-18:1) + 1-acylglycerophosphoethanolamine (16:1) -> diglyceride (1-16:1, 2-16:1) + phosphatidylethanolamine (1-16:1, 2-18:1) | endoplasmic reticulum membrane | 2.3.1.158 | LRO1 | -
PE (1-16:1, 2-18:1) diacylglycerol (1-16:1, 2-16:1) acyltransferase, ER membrane | diglyceride (1-16:1, 2-16:1) + phosphatidylethanolamine (1-16:1, 2-18:1) -> triglyceride (1-16:1, 2-16:1, 3-18:1) + 1-acylglycerophosphoethanolamine (16:1) | endoplasmic reticulum membrane | 2.3.1.158 | LRO1 | -
PE (1-18:0, 2-18:1) diacylglycerol (1-16:1, 2-16:1) acyltransferase, ER membrane (reversible) | triglyceride (1-16:1, 2-16:1, 3-18:1) + 1-acylglycerophosphoethanolamine (18:0) -> diglyceride (1-16:1, 2-16:1) + phosphatidylethanolamine (1-18:0, 2-18:1) | endoplasmic reticulum membrane | 2.3.1.158 | LRO1 | -
PE (1-18:0, 2-18:1) diacylglycerol (1-16:1, 2-16:1) acyltransferase, ER membrane | diglyceride (1-16:1, 2-16:1) + phosphatidylethanolamine (1-18:0, 2-18:1) -> triglyceride (1-16:1, 2-16:1, 3-18:1) + 1-acylglycerophosphoethanolamine (18:0) | endoplasmic reticulum membrane | 2.3.1.158 | LRO1 | -
PE (1-18:1, 2-18:1) diacylglycerol (1-16:1, 2-16:1) acyltransferase, ER membrane (reversible) | triglyceride (1-16:1, 2-16:1, 3-18:1) + 1-acylglycerophosphoethanolamine (18:1) -> diglyceride (1-16:1, 2-16:1) + phosphatidylethanolamine (1-18:1, 2-18:1) | endoplasmic reticulum membrane | 2.3.1.158 | LRO1 | -
PE (1-18:1, 2-18:1) diacylglycerol (1-16:1, 2-16:1) acyltransferase, ER membrane | diglyceride (1-16:1, 2-16:1) + phosphatidylethanolamine (1-18:1, 2-18:1) -> triglyceride (1-16:1, 2-16:1, 3-18:1) + 1-acylglycerophosphoethanolamine (18:1) | endoplasmic reticulum membrane | 2.3.1.158 | LRO1 | -
PC (1-16:0, 2-18:1) diacylglycerol (1-16:1, 2-16:1) acyltransferase, ER membrane (reversible) | triglyceride (1-16:1, 2-16:1, 3-18:1) + 1-acylglycerophosphocholine (16:0) -> diglyceride (1-16:1, 2-16:1) + phosphatidylcholine (1-16:0, 2-18:1) | endoplasmic reticulum membrane | 2.3.1.158 | LRO1 | -
PC (1-16:0, 2-16:1) diacylglycerol (1-16:1, 2-16:1) acyltransferase, ER membrane | diglyceride (1-16:1, 2-16:1) + phosphatidylcholine (1-16:0, 2-16:1) -> triglyceride (1-16:1, 2-16:1, 3-16:1) + 1-acylglycerophosphocholine (16:0) | endoplasmic reticulum membrane | 2.3.1.158 | LRO1 | -
PC (1-16:1, 2-16:1) diacylglycerol (1-16:1, 2-16:1) acyltransferase, ER membrane (reversible) | triglyceride (1-16:1, 2-16:1, 3-16:1) + 1-acylglycerophosphocholine (16:1) -> diglyceride (1-16:1, 2-16:1) + phosphatidylcholine (1-16:1, 2-16:1) | endoplasmic reticulum membrane | 2.3.1.158 | LRO1 | -
PC (1-16:1, 2-16:1) diacylglycerol (1-16:1, 2-16:1) acyltransferase, ER membrane | diglyceride (1-16:1, 2-16:1) + phosphatidylcholine (1-16:1, 2-16:1) -> triglyceride (1-16:1, 2-16:1, 3-16:1) + 1-acylglycerophosphocholine (16:1) | endoplasmic reticulum membrane | 2.3.1.158 | LRO1 | -
PC (1-18:1, 2-16:1) diacylglycerol (1-16:1, 2-16:1) acyltransferase, ER membrane (reversible) | triglyceride (1-16:1, 2-16:1, 3-16:1) + 1-acylglycerophosphocholine (18:1) -> diglyceride (1-16:1, 2-16:1) + phosphatidylcholine (1-18:1, 2-16:1) | endoplasmic reticulum membrane | 2.3.1.158 | LRO1 | -
PC (1-18:0, 2-16:1) diacylglycerol (1-16:1, 2-16:1) acyltransferase, ER membrane | diglyceride (1-16:1, 2-16:1) + phosphatidylcholine (1-18:0, 2-16:1) -> triglyceride (1-16:1, 2-16:1, 3-16:1) + 1-acylglycerophosphocholine (18:0) | endoplasmic reticulum membrane | 2.3.1.158 | LRO1 | -
PC (1-18:0, 2-18:1) diacylglycerol (1-16:1, 2-16:1) acyltransferase, ER membrane (reversible) | triglyceride (1-16:1, 2-16:1, 3-18:1) + 1-acylglycerophosphocholine (18:0) -> diglyceride (1-16:1, 2-16:1) + phosphatidylcholine (1-18:0, 2-18:1) | endoplasmic reticulum membrane | 2.3.1.158 | LRO1 | -
PC (1-18:1, 2-16:1) diacylglycerol (1-16:1, 2-16:1) acyltransferase, ER membrane | diglyceride (1-16:1, 2-16:1) + phosphatidylcholine (1-18:1, 2-16:1) -> triglyceride (1-16:1, 2-16:1, 3-16:1) + 1-acylglycerophosphocholine (18:1) | endoplasmic reticulum membrane | 2.3.1.158 | LRO1 | -
PC (1-18:1, 2-18:1) diacylglycerol (1-16:1, 2-16:1) acyltransferase, ER membrane (reversible) | triglyceride (1-16:1, 2-16:1, 3-18:1) + 1-acylglycerophosphocholine (18:1) -> diglyceride (1-16:1, 2-16:1) + phosphatidylcholine (1-18:1, 2-18:1) | endoplasmic reticulum membrane | 2.3.1.158 | LRO1 | -
PC (1-16:0, 2-18:1) diacylglycerol (1-16:1, 2-16:1) acyltransferase, ER membrane | diglyceride (1-16:1, 2-16:1) + phosphatidylcholine (1-16:0, 2-18:1) -> triglyceride (1-16:1, 2-16:1, 3-18:1) + 1-acylglycerophosphocholine (16:0) | endoplasmic reticulum membrane | 2.3.1.158 | LRO1 | -
PC (1-16:1, 2-18:1) diacylglycerol (1-16:1, 2-16:1) acyltransferase, ER membrane (reversible) | triglyceride (1-16:1, 2-16:1, 3-18:1) + 1-acylglycerophosphocholine (16:1) -> diglyceride (1-16:1, 2-16:1) + phosphatidylcholine (1-16:1, 2-18:1) | endoplasmic reticulum membrane | 2.3.1.158 | LRO1 | -
PC (1-16:1, 2-18:1) diacylglycerol (1-16:1, 2-16:1) acyltransferase, ER membrane | diglyceride (1-16:1, 2-16:1) + phosphatidylcholine (1-16:1, 2-18:1) -> triglyceride (1-16:1, 2-16:1, 3-18:1) + 1-acylglycerophosphocholine (16:1) | endoplasmic reticulum membrane | 2.3.1.158 | LRO1 | -
PC (1-16:1, 2-16:1) diacylglycerol (1-18:0, 2-16:1) acyltransferase, ER membrane (reversible) | triglyceride (1-18:0, 2-16:1, 3-16:1) + 1-acylglycerophosphocholine (16:1) -> diglyceride (1-18:0, 2-16:1) + phosphatidylcholine (1-16:1, 2-16:1) | endoplasmic reticulum membrane | 2.3.1.158 | LRO1 | -
diacylglycerol acyltransferase (1-18:0, 2-16:1, 3-16:0), ER membrane | palmitoyl-CoA + diglyceride (1-18:0, 2-16:1) -> CoA + triglyceride (1-18:0, 2-16:1, 3-16:0) | endoplasmic reticulum membrane | 2.3.1.20, 2.3.1.22, 2.3.1.26 | ARE1 or ARE2 | -
diacylglycerol acyltransferase (1-18:0, 2-16:1, 3-16:1), ER membrane | palmitoleoyl-CoA(4-) + diglyceride (1-18:0, 2-16:1) -> CoA + triglyceride (1-18:0, 2-16:1, 3-16:1) | endoplasmic reticulum membrane | 2.3.1.20, 2.3.1.22, 2.3.1.26 | ARE1 or ARE2 | -
PE (1-16:0, 2-16:1) diacylglycerol (1-18:0, 2-16:1) acyltransferase, ER membrane (reversible) | triglyceride (1-18:0, 2-16:1, 3-16:1) + 1-acylglycerophosphoethanolamine (16:0) -> diglyceride (1-18:0, 2-16:1) + phosphatidylethanolamine (1-16:0, 2-16:1) | endoplasmic reticulum membrane | 2.3.1.158 | LRO1 | -
diacylglycerol acyltransferase (1-18:0, 2-16:1, 3-18:0), ER membrane | stearoyl-CoA + diglyceride (1-18:0, 2-16:1) -> CoA + triglyceride (1-18:0, 2-16:1, 3-18:0) | endoplasmic reticulum membrane | 2.3.1.20, 2.3.1.22, 2.3.1.26 | ARE1 or ARE2 | -
diacylglycerol acyltransferase (1-18:0, 2-16:1, 3-18:1), ER membrane | oleoyl-CoA + diglyceride (1-18:0, 2-16:1) -> CoA + triglyceride (1-18:0, 2-16:1, 3-18:1) | endoplasmic reticulum membrane | 2.3.1.20, 2.3.1.22, 2.3.1.26 | ARE1 or ARE2 | -
PE (1-16:0, 2-18:1) diacylglycerol (1-18:0, 2-16:1) acyltransferase, ER membrane (reversible) | triglyceride (1-18:0, 2-16:1, 3-18:1) + 1-acylglycerophosphoethanolamine (16:0) -> diglyceride (1-18:0, 2-16:1) + phosphatidylethanolamine (1-16:0, 2-18:1) | endoplasmic reticulum membrane | 2.3.1.158 | LRO1 | -
PE (1-16:0, 2-16:1) diacylglycerol (1-18:0, 2-16:1) acyltransferase, ER membrane | diglyceride (1-18:0, 2-16:1) + phosphatidylethanolamine (1-16:0, 2-16:1) -> triglyceride (1-18:0, 2-16:1, 3-16:1) + 1-acylglycerophosphoethanolamine (16:0) | endoplasmic reticulum membrane | 2.3.1.158 | LRO1 | -
PE (1-16:1, 2-16:1) diacylglycerol (1-18:0, 2-16:1) acyltransferase, ER membrane (reversible) | triglyceride (1-18:0, 2-16:1, 3-16:1) + 1-acylglycerophosphoethanolamine (16:1) -> diglyceride (1-18:0, 2-16:1) + phosphatidylethanolamine (1-16:1, 2-16:1) | endoplasmic reticulum membrane | 2.3.1.158 | LRO1 | -
PE (1-16:1, 2-16:1) diacylglycerol (1-18:0, 2-16:1) acyltransferase, ER membrane | diglyceride (1-18:0, 2-16:1) + phosphatidylethanolamine (1-16:1, 2-16:1) -> triglyceride (1-18:0, 2-16:1, 3-16:1) + 1-acylglycerophosphoethanolamine (16:1) | endoplasmic reticulum membrane | 2.3.1.158 | LRO1 | -
PE (1-18:0, 2-16:1) diacylglycerol (1-18:0, 2-16:1) acyltransferase, ER membrane (reversible) | triglyceride (1-18:0, 2-16:1, 3-16:1) + 1-acylglycerophosphoethanolamine (18:0) -> diglyceride (1-18:0, 2-16:1) + phosphatidylethanolamine (1-18:0, 2-16:1) | endoplasmic reticulum membrane | 2.3.1.158 | LRO1 | -
PE (1-18:0, 2-16:1) diacylglycerol (1-18:0, 2-16:1) acyltransferase, ER membrane | diglyceride (1-18:0, 2-16:1) + phosphatidylethanolamine (1-18:0, 2-16:1) -> triglyceride (1-18:0, 2-16:1, 3-16:1) + 1-acylglycerophosphoethanolamine (18:0) | endoplasmic reticulum membrane | 2.3.1.158 | LRO1 | -
PE (1-18:1, 2-16:1) diacylglycerol (1-18:0, 2-16:1) acyltransferase, ER membrane (reversible) | triglyceride (1-18:0, 2-16:1, 3-16:1) + 1-acylglycerophosphoethanolamine (18:1) -> diglyceride (1-18:0, 2-16:1) + phosphatidylethanolamine (1-18:1, 2-16:1) | endoplasmic reticulum membrane | 2.3.1.158 | LRO1 | -
PE (1-18:1, 2-16:1) diacylglycerol (1-18:0, 2-16:1) acyltransferase, ER membrane | diglyceride (1-18:0, 2-16:1) + phosphatidylethanolamine (1-18:1, 2-16:1) -> triglyceride (1-18:0, 2-16:1, 3-16:1) + 1-acylglycerophosphoethanolamine (18:1) | endoplasmic reticulum membrane | 2.3.1.158 | LRO1 | -
PC (1-16:0, 2-16:1) diacylglycerol (1-18:0, 2-16:1) acyltransferase, ER membrane (reversible) | triglyceride (1-18:0, 2-16:1, 3-16:1) + 1-acylglycerophosphocholine (16:0) -> diglyceride (1-18:0, 2-16:1) + phosphatidylcholine (1-16:0, 2-16:1) | endoplasmic reticulum membrane | 2.3.1.158 | LRO1 | -
PE (1-16:0, 2-18:1) diacylglycerol (1-18:0, 2-16:1) acyltransferase, ER membrane | diglyceride (1-18:0, 2-16:1) + phosphatidylethanolamine (1-16:0, 2-18:1) -> triglyceride (1-18:0, 2-16:1, 3-18:1) + 1-acylglycerophosphoethanolamine (16:0) | endoplasmic reticulum membrane | 2.3.1.158 | LRO1 | -
PE (1-16:1, 2-18:1) diacylglycerol (1-18:0, 2-16:1) acyltransferase, ER membrane (reversible) | triglyceride (1-18:0, 2-16:1, 3-18:1) + 1-acylglycerophosphoethanolamine (16:1) -> diglyceride (1-18:0, 2-16:1) + phosphatidylethanolamine (1-16:1, 2-18:1) | endoplasmic reticulum membrane | 2.3.1.158 | LRO1 | -
PE (1-16:1, 2-18:1) diacylglycerol (1-18:0, 2-16:1) acyltransferase, ER membrane | diglyceride (1-18:0, 2-16:1) + phosphatidylethanolamine (1-16:1, 2-18:1) -> triglyceride (1-18:0, 2-16:1, 3-18:1) + 1-acylglycerophosphoethanolamine (16:1) | endoplasmic reticulum membrane | 2.3.1.158 | LRO1 | -
PE (1-18:0, 2-18:1) diacylglycerol (1-18:0, 2-16:1) acyltransferase, ER membrane (reversible) | triglyceride (1-18:0, 2-16:1, 3-18:1) + 1-acylglycerophosphoethanolamine (18:0) -> diglyceride (1-18:0, 2-16:1) + phosphatidylethanolamine (1-18:0, 2-18:1) | endoplasmic reticulum membrane | 2.3.1.158 | LRO1 | -
PE (1-18:0, 2-18:1) diacylglycerol (1-18:0, 2-16:1) acyltransferase, ER membrane | diglyceride (1-18:0, 2-16:1) + phosphatidylethanolamine (1-18:0, 2-18:1) -> triglyceride (1-18:0, 2-16:1, 3-18:1) + 1-acylglycerophosphoethanolamine (18:0) | endoplasmic reticulum membrane | 2.3.1.158 | LRO1 | -
PE (1-18:1, 2-18:1) diacylglycerol (1-18:0, 2-16:1) acyltransferase, ER membrane (reversible) | triglyceride (1-18:0, 2-16:1, 3-18:1) + 1-acylglycerophosphoethanolamine (18:1) -> diglyceride (1-18:0, 2-16:1) + phosphatidylethanolamine (1-18:1, 2-18:1) | endoplasmic reticulum membrane | 2.3.1.158 | LRO1 | -
PE (1-18:1, 2-18:1) diacylglycerol (1-18:0, 2-16:1) acyltransferase, ER membrane | diglyceride (1-18:0, 2-16:1) + phosphatidylethanolamine (1-18:1, 2-18:1) -> triglyceride (1-18:0, 2-16:1, 3-18:1) + 1-acylglycerophosphoethanolamine (18:1) | endoplasmic reticulum membrane | 2.3.1.158 | LRO1 | -
PC (1-16:0, 2-18:1) diacylglycerol (1-18:0, 2-16:1) acyltransferase, ER membrane (reversible) | triglyceride (1-18:0, 2-16:1, 3-18:1) + 1-acylglycerophosphocholine (16:0) -> diglyceride (1-18:0, 2-16:1) + phosphatidylcholine (1-16:0, 2-18:1) | endoplasmic reticulum membrane | 2.3.1.158 | LRO1 | -
PC (1-16:0, 2-16:1) diacylglycerol (1-18:0, 2-16:1) acyltransferase, ER membrane | diglyceride (1-18:0, 2-16:1) + phosphatidylcholine (1-16:0, 2-16:1) -> triglyceride (1-18:0, 2-16:1, 3-16:1) + 1-acylglycerophosphocholine (16:0) | endoplasmic reticulum membrane | 2.3.1.158 | LRO1 | -
PC (1-18:0, 2-16:1) diacylglycerol (1-18:0, 2-16:1) acyltransferase, ER membrane (reversible) | triglyceride (1-18:0, 2-16:1, 3-16:1) + 1-acylglycerophosphocholine (18:0) -> diglyceride (1-18:0, 2-16:1) + phosphatidylcholine (1-18:0, 2-16:1) | endoplasmic reticulum membrane | 2.3.1.158 | LRO1 | -
PC (1-16:1, 2-16:1) diacylglycerol (1-18:0, 2-16:1) acyltransferase, ER membrane | diglyceride (1-18:0, 2-16:1) + phosphatidylcholine (1-16:1, 2-16:1) -> triglyceride (1-18:0, 2-16:1, 3-16:1) + 1-acylglycerophosphocholine (16:1) | endoplasmic reticulum membrane | 2.3.1.158 | LRO1 | -
PC (1-18:1, 2-16:1) diacylglycerol (1-18:0, 2-16:1) acyltransferase, ER membrane (reversible) | triglyceride (1-18:0, 2-16:1, 3-16:1) + 1-acylglycerophosphocholine (18:1) -> diglyceride (1-18:0, 2-16:1) + phosphatidylcholine (1-18:1, 2-16:1) | endoplasmic reticulum membrane | 2.3.1.158 | LRO1 | -
PC (1-18:0, 2-16:1) diacylglycerol (1-18:0, 2-16:1) acyltransferase, ER membrane | diglyceride (1-18:0, 2-16:1) + phosphatidylcholine (1-18:0, 2-16:1) -> triglyceride (1-18:0, 2-16:1, 3-16:1) + 1-acylglycerophosphocholine (18:0) | endoplasmic reticulum membrane | 2.3.1.158 | LRO1 | -
PC (1-18:0, 2-18:1) diacylglycerol (1-18:0, 2-16:1) acyltransferase, ER membrane (reversible) | triglyceride (1-18:0, 2-16:1, 3-18:1) + 1-acylglycerophosphocholine (18:0) -> diglyceride (1-18:0, 2-16:1) + phosphatidylcholine (1-18:0, 2-18:1) | endoplasmic reticulum membrane | 2.3.1.158 | LRO1 | -
PC (1-18:1, 2-16:1) diacylglycerol (1-18:0, 2-16:1) acyltransferase, ER membrane | diglyceride (1-18:0, 2-16:1) + phosphatidylcholine (1-18:1, 2-16:1) -> triglyceride (1-18:0, 2-16:1, 3-16:1) + 1-acylglycerophosphocholine (18:1) | endoplasmic reticulum membrane | 2.3.1.158 | LRO1 | -
PC (1-18:1, 2-18:1) diacylglycerol (1-18:0, 2-16:1) acyltransferase, ER membrane (reversible) | triglyceride (1-18:0, 2-16:1, 3-18:1) + 1-acylglycerophosphocholine (18:1) -> diglyceride (1-18:0, 2-16:1) + phosphatidylcholine (1-18:1, 2-18:1) | endoplasmic reticulum membrane | 2.3.1.158 | LRO1 | -
PC (1-16:0, 2-18:1) diacylglycerol (1-18:0, 2-16:1) acyltransferase, ER membrane | diglyceride (1-18:0, 2-16:1) + phosphatidylcholine (1-16:0, 2-18:1) -> triglyceride (1-18:0, 2-16:1, 3-18:1) + 1-acylglycerophosphocholine (16:0) | endoplasmic reticulum membrane | 2.3.1.158 | LRO1 | -
PC (1-16:1, 2-18:1) diacylglycerol (1-18:0, 2-16:1) acyltransferase, ER membrane (reversible) | triglyceride (1-18:0, 2-16:1, 3-18:1) + 1-acylglycerophosphocholine (16:1) -> diglyceride (1-18:0, 2-16:1) + phosphatidylcholine (1-16:1, 2-18:1) | endoplasmic reticulum membrane | 2.3.1.158 | LRO1 | -